Transport, Vacuolar in Devosia sp. H5989
Subsystem of KBase model GCF_001185205.1, a genome-scale metabolic model of Devosia sp. H5989. It holds 3 reactions and 2 genes.
The model file names no subsystems; reactions are grouped by the subsystem or pathway that their identifiers have in BiGG, VMH, KEGG or MetaCyc, so a group may be only a fragment of its pathway.

1. H2Ot5 (rxn05319_c0)
   H2O [cytosol] -> H2O [extracellular space]

2. GLUt2 (rxn05297_c0)
   L-Glutamate [extracellular space] + H+ [extracellular space] <-> L-Glutamate [cytosol] + H+ [cytosol]
   Genes: XM25_RS05725

3. L-lysine transport out via proton antiport reversible (rxn05305_c0)
   L-Lysine [cytosol] + H+ [extracellular space] <-> L-Lysine [extracellular space] + H+ [cytosol]
   Genes: XM25_RS10605